Pyrimidine metabolism - Nocardiopsis flavescens
KEGG pathway nfe00240
Organism: Nocardiopsis flavescens (Prokaryotes > Bacteria > Actinomycetota > Nocardiopsis)
The steps and any description are KEGG's general ones. This genome's genes are matched to them by orthology.
Only part of this genome's gene assignments is listed here.
Class: Metabolism > Nucleotide metabolism

Reactions
UDP => dUDP. dUDP + Thioredoxin disulfide + H2O <=> Thioredoxin + UDP (R02018, EC 1.17.4.1). Catalysed by ribonucleoside-diphosphate reductase beta chain: HUT17_03735.
CDP => dCDP. dCDP + Thioredoxin disulfide + H2O <=> Thioredoxin + CDP (R02024, EC 1.17.4.1). Catalysed by ribonucleoside-diphosphate reductase beta chain: HUT17_03735.
